Glycerol fermentation in Erysiphe necator

Class: Polyol metabolism. Proteins placed by automatic annotation (unreviewed entries).

Sub-pathway: glycerone phosphate from glycerol (oxidative route)
Step 2 of 2: glycerone kinase (EC 2.7.1.29); triokinase (EC 2.7.1.28). Genes: EV44_g6197 (A0A0B1P4Z4)
  dihydroxyacetone + ATP = dihydroxyacetone phosphate + ADP + H(+) [RHEA:15773]
  D-glyceraldehyde + ATP = D-glyceraldehyde 3-phosphate + ADP + H(+) [RHEA:13941]
